L-homocysteine biosynthesis in Salipiger abyssi

Class: Amino-acid biosynthesis. Proteins placed by automatic annotation (unreviewed entries).

Sub-pathway: L-homocysteine from S-adenosyl-L-homocysteine
Step 1 of 1: adenosylhomocysteinase (EC 3.13.2.1). Genes: ahcY (Ga0080574_TMP2209, A0A1P8UT07)
  S-adenosyl-L-homocysteine + H2O = L-homocysteine + adenosine [RHEA:21708]
